molybdenum cofactor biosynthesis

Organism: Solanum melongena
Source: EggplantCyc enzyme list, placed on PMN pathways by enzyme name (computationally predicted pathway/genome database)

Identifier: PWY-8171
Synonyms: moco biosynthesis; molybdopterin biosynthesis
Pathway class: Molybdenum-Containing Cofactor Biosynthesis
Linked pathways: MoO2(OH)-molybdopterin cofactor -> bis(guanylyl molybdenum cofactor) biosynthesis -> guanylyl molybdenum cofactor biosynthesis -> cytidylyl molybdenum cofactor biosynthesis; molybdopterin -> molybdenum cofactor biosynthesis; MoO2-molybdopterin cofactor -> bis(guanylyl molybdenum cofactor) biosynthesis -> guanylyl molybdenum cofactor biosynthesis -> cytidylyl molybdenum cofactor biosynthesis; MoO2-molybdopterin cofactor -> bis(guanylyl molybdenum cofactor) biosynthesis -> cytidylyl molybdenum cofactor biosynthesis -> guanylyl molybdenum cofactor biosynthesis
Evidence in the reference record: experimental

Reactions in order:
1. ATP [in] + molybdate [out] + H2O [in] => ADP [in] + phosphate [in] + molybdate [in] + H+ [in] (EC 7.3.2.5; ABC-19-RXN; location: inner membrane (sensu Gram-negative Bacteria))
   enzyme: transport of molybdate, encoded by SME2.5_03129.1_G00007.1, SME2.5_29635.1_G00001.1
2. H+ + molybdopterin + ATP => adenylyl-molybdopterin + diphosphate (EC 2.7.7.75; RXN-8344)
   enzyme: molybdopterin adenylyltransferase, encoded by SME2.5_00121.1_G00017.1
3. adenylyl-molybdopterin + molybdate + H+ => MoO2-molybdopterin cofactor + AMP + H2O (EC 2.10.1.1; RXN-8348)
   enzyme: molybdopterin molybdotransferase, encoded by SME2.5_00121.1_G00017.1
   follows step 1

Genes (3): SME2.5_03129.1_G00007.1, SME2.5_29635.1_G00001.1, SME2.5_00121.1_G00017.1
